Pyridoxal 5'-phosphate salvage in Nocardioides antri

Class: Cofactor metabolism. Proteins placed by automatic annotation (unreviewed entries).

Sub-pathway: pyridoxal 5'-phosphate from pyridoxine 5'-phosphate
Step 1 of 1: pyridoxal 5'-phosphate synthase (EC 1.4.3.5). Genes: pdxH (F0U47_05955, A0A5B1M939)
  pyridoxine 5'-phosphate + O2 = pyridoxal 5'-phosphate + H2O2 [RHEA:15149]
  pyridoxamine 5'-phosphate + O2 + H2O = pyridoxal 5'-phosphate + H2O2 + NH4(+) [RHEA:15817]
